One subsystem of EMBL GEMs Pseudonocardia acaciae DSM 45401, a genome-scale metabolic model of Pseudonocardia acaciae DSM 45401: 3 reactions and 2 genes.
The model file names no subsystems; reactions are grouped by the subsystem or pathway that their identifiers have in BiGG, VMH, KEGG or MetaCyc, so a group may be only a fragment of its pathway.

reaction | equation | compartment | EC | gene rule | PMID
Deoxyguanosine kinase | ATP + Deoxyguanosine → ADP + DGMP + H+ | cytosol | 2.7.1.113, 2.7.1.145, 2.7.1.74 | - | -
Gnnuc | Guanosine + H2O → Guanine + D-Ribose | cytosol | 3.2.2.8 | WP_028921313.1 | -
Nucleoside diphosphate kinase  ATPIDP | ATP + IDP → ADP + ITP | cytosol | 2.7.4.6 | WP_028926424.1 | -

Subsystem: Purine metabolism